Enzyme classification > EC_3 hydrolases > EC_3.5 hydrolase acting on carbon-nitrogen bond, other than peptide bond
Panicum hallii, MapMan bin assignment (PLAZA 5.0)

Identifier: 50.3.5
Parent bin: Enzyme classification > EC_3 hydrolases

Genes assigned to this bin (2):
- Pahal.6G262300
- Pahal.4G284300
